MapMan bin: Protein biosynthesis > ribosome biogenesis > rRNA biosynthesis > rRNA processing factor (RRP1)
Species: Triticum dicoccoides
Database: MapMan bin assignment (PLAZA 5.0)
Identifier: 17.1.1.5
Parent bin: Protein biosynthesis > ribosome biogenesis > rRNA biosynthesis

Genes assigned to this bin (2):
- TRIDC2BG076180
- TRIDC2AG070470
